Filip1l
Organism: Rattus norvegicus (translated from human by orthology)
Identifier: D4A900

Regulation collected from pathway and interaction resources:
A0A0G2JSI8 regulates transcription of Filip1l [HTRIdb; PMID 20610535]
A6IUK8 regulates transcription of Filip1l [HTRIdb; PMID 21245298]
Creb1 (Cyclic AMP-responsive element-binding protein 1) induces transcription of Filip1l [ExTRI, NTNU.Curated; PMID 21693594]
Foxp3 regulates transcription of Filip1l [HTRIdb; PMID 20554955]